Organism: Phenylobacterium zucineum HLK1. Proteins placed by automatic annotation (unreviewed entries).

Member: mannonate dehydratase (EC 4.2.1.8). Genes: PHZ_c2476 (B4RGH9)
  D-mannonate = 2-dehydro-3-deoxy-D-gluconate + H2O [RHEA:20097]

Pathway: pentose and glucuronate interconversion (carbohydrate metabolism) in Phenylobacterium zucineum HLK1.
